Organism: Ureibacillus massiliensis 4400831 = CIP 108448 = CCUG 49529. Proteins placed by automatic annotation (unreviewed entries).

Sub-pathway: acetyl-CoA from myo-inositol
Step 2 of 7: myo-inosose-2 dehydratase (EC 4.2.1.44). Genes: iolE (CD30_17250, A0A0A3J2G7)
  scyllo-inosose = 3D-3,5/4-trihydroxycyclohexane-1,2-dione + H2O [RHEA:14065]
Step 5 of 7: 5-dehydro-2-deoxygluconokinase (EC 2.7.1.92). Genes: iolC (CD30_17235, A0A0A3J0Y6)
  5-dehydro-2-deoxy-D-gluconate + ATP = 6-phospho-5-dehydro-2-deoxy-D-gluconate + ADP + H(+) [RHEA:13497]
Step 7 of 7: methylmalonate-semialdehyde dehydrogenase (CoA acylating) (EC 1.2.1.27). Genes: iolA (CD30_03810, A0A0A3J432)
  2-methyl-3-oxopropanoate + NAD(+) + CoA + H2O = propanoyl-CoA + hydrogencarbonate + NADH + H(+) [RHEA:20804]
  3-oxopropanoate + NAD(+) + CoA + H2O = hydrogencarbonate + acetyl-CoA + NADH + H(+) [RHEA:76615]
Step 7 of 7: methylmalonate-semialdehyde dehydrogenase (CoA acylating) (EC 1.2.1.27). Genes: iolA (CD30_17240, A0A0A3IXD9)
  3-oxopropanoate + NAD(+) + CoA + H2O = hydrogencarbonate + acetyl-CoA + NADH + H(+) [RHEA:76615]
  2-methyl-3-oxopropanoate + NAD(+) + CoA + H2O = propanoyl-CoA + hydrogencarbonate + NADH + H(+) [RHEA:20804]

Pathway: myo-inositol degradation into acetyl-CoA (polyol metabolism) in Ureibacillus massiliensis 4400831 = CIP 108448 = CCUG 49529.
